3-deoxy-D-manno-octulosonate biosynthesis in Methylophaga muralis

Class: Carbohydrate biosynthesis. Proteins placed by automatic annotation (unreviewed entries).

Sub-pathway: 3-deoxy-D-manno-octulosonate from D-ribulose 5-phosphate
Step 2 of 3: 3-deoxy-8-phosphooctulonate synthase (EC 2.5.1.55). Genes: kdsA (A9E74_01938, A0A1E3GSL0)
  D-arabinose 5-phosphate + phosphoenolpyruvate + H2O = 3-deoxy-alpha-D-manno-2-octulosonate-8-phosphate + phosphate [RHEA:14053]
